Biosynthesis of aspirin-triggered D-series resolvins

Organism: Bos taurus
Source: Reactome R-BTA-9020265; GO: long-chain fatty acid biosynthetic process (GO:0042759)

Inferred computationally, by protein orthology, from the curated human pathway; names of forms and residue numbers follow that pathway's proteins.

PMID: 20708099, 25359497

Part of: Biosynthesis of DHA-derived SPMs

Steps in order:

Step 1: GPX4-2 reduces 17(R)-Hp-DHA to 17(R)-HDHA
Inputs: 17(R)-Hp-DHA + 2 GSH
Outputs: H2O + 17(R)-HDHA + GSSG
Takes place in: cytosol
Enzyme or catalyst: GPX4-2, phospholipid-hydroperoxide glutathione peroxidase activity (EC 1.11.1.12)
Where:
  17(R)-Hp-DHA = (4Z,7Z,10Z,13Z,15E,17R,19Z)-17-hydroperoxydocosahexaenoic acid
  GSH = glutathionate(1-)
  17(R)-HDHA = 17(R)-HDoHE(1-)
  GSSG = glutathione disulfide(2-)
PMID: 23201771, 24170573, 8605014, 20436486
Follows, from another pathway: Ac-PTGS2 dimer oxidises DHA to 17(R)-Hp-DHA (in Biosynthesis of DHA-derived SPMs)
Leads to: step 5, step 2

Step 2: ALOX5 oxidises 17(R)-HDHA to 4(S)-Hp-17(R)-HDHA
Inputs: 17(R)-HDHA + O2
Outputs: 4(S)-Hp-17(R)-HDHA
Takes place in: cytosol
Enzyme or catalyst: ALOX5(1-674), oxidoreductase activity, acting on single donors with incorporation of molecular oxygen (EC 1.13)
Where:
  4(S)-Hp-17(R)-HDHA = 4(S)-hydroperoxy-17(R)-hydroxydocosahexaenoic acid
PMID: 12391014
Leads to: step 3

Step 3: ALOX5 dehydrogenates 4(S)-Hp-17(R)-HDHA to 4S(5)-epoxy-17(R)-HDHA
Inputs: 4(S)-Hp-17(R)-HDHA + NADP+
Outputs: NADPH + 4S(5)-epoxy-17(R)-HDHA
Takes place in: cytosol
Enzyme or catalyst: ALOX5(1-674), oxidoreductase activity, acting on single donors with incorporation of molecular oxygen (EC 1.13)
Where:
  4S(5)-epoxy-17(R)-HDHA = 4S(5)-epoxy-17R-hydroxydocosahexaenoic acid
PMID: 6322165, 12391014
Leads to: step 4

Step 4: LTA4H:Zn2+ hydrolyses 4S(5)-epoxy-17(R)-HDHA to AT-RvD3 or AT-RvD4
Inputs: H2O + 4S(5)-epoxy-17(R)-HDHA
Outputs: AT-RvD3, AT-RvD4
Takes place in: cytosol
Enzyme or catalyst: LTA4H:Zn2+, epoxide hydrolase activity (EC 3.3.2.10)
Where:
  AT-RvD3, AT-RvD4 = any of AT-RvD3, AT-RvD4
  AT-RvD3 = aspirin-triggered resolvin D3
  AT-RvD4 = aspirin-triggered resolvin D4
  LTA4H:Zn2+ = complex of LTA4H, Zn2+
PMID: 28980694, 23438748, 18437155, 26743932, 12391014, 2995393

Step 5: ALOX5 oxidises 17(R)-HDHA to 7(S)-Hp-17(R)-HDHA
Inputs: 17(R)-HDHA + O2
Outputs: 7(S)-Hp-17(R)-HDHA
Takes place in: cytosol
Enzyme or catalyst: ALOX5(1-674), oxidoreductase activity, acting on single donors with incorporation of molecular oxygen (EC 1.13)
Where:
  7(S)-Hp-17(R)-HDHA = 7(S)-hydroperoxy-17(R)-hydroxydocosahexaenoic acid
PMID: 12391014
Leads to: step 6

Step 6: ALOX5 dehydrogenates 7(S)-Hp-17R-HDHA to 7S(8)-epoxy-17R-HDHA
Inputs: 7(S)-Hp-17(R)-HDHA + NADP+
Outputs: 7S(8)-epoxy-17(R)-HDHA + NADPH
Takes place in: cytosol
Enzyme or catalyst: ALOX5(1-674), oxidoreductase activity, acting on single donors with incorporation of molecular oxygen (EC 1.13)
Where:
  7S(8)-epoxy-17(R)-HDHA = 7S,8S-epoxy-17R-hydroxydocosahexaenoic acid
PMID: 6322165, 12391014
Leads to: step 7

Step 7: LTA4H:Zn2+ hydrolyses 7S(8)-epoxy-17(R)-HDHA to AT-RvD1 or AT-RvD2
Inputs: 7S(8)-epoxy-17(R)-HDHA + H2O
Outputs: AT-RvD1, AT-RvD2
Takes place in: cytosol
Enzyme or catalyst: LTA4H:Zn2+, epoxide hydrolase activity (EC 3.3.2.10)
Where:
  AT-RvD1, AT-RvD2 = any of AT-RvD1, AT-RvD2
  AT-RvD1 = aspirin-triggered resolvin D1
  AT-RvD2 = aspirin-triggered resolvin D2
PMID: 19865173, 18437155, 12391014, 17244615, 2995393

Participating genes (3): ALOX5, GPX4, LTA4H